Pathway: Longevity regulating pathway - multiple species - Labrus mixtus (cuckoo wrasse)
KEGG pathway lmix04213
Organism: Labrus mixtus (cuckoo wrasse) (Eukaryotes > Animals > Fishes > other Teleostei)
Projected from a reference pathway through KEGG orthologs, so not all of it need apply to this organism.
Class: Organismal Systems > Aging

Interactions and regulation (reference wiring, genes placed by orthology)
insb/132988361 [INS] activates insrb/insra.
insrb/insra activates si:ch73-335l21.1/si:ch211-284e13.4.
si:ch73-335l21.1/si:ch211-284e13.4 activates pik3cb group (pik3cb, pik3cd, pik3r3b, pik3r2, pik3r1, 132958066 [PIK3CA_B_D], 132971128 [PIK3CA_B_D], 132978836 [PIK3CA_B_D], 132967002 [PIK3R1_2_3], 132974836 [PIK3R1_2_3], 132978878 [PIK3R1_2_3]).
pik3cb group activates Phosphatidylinositol-3,4,5-trisphosphate.
Phosphatidylinositol-3,4,5-trisphosphate activates akt3a group (akt3a, akt2, akt3b, akt1, 132988595 [AKT]).
akt3a group activates adcy2a group (adcy2a, adcy2b, adcy3a, adcy5, adcy7, adcy8, adcy9a, 132968509 [ADCY1], 132979194 [ADCY1], 132985076 [ADCY3], 132989245 [ADCY6], 132989645 [ADCY6], 132959577 [ADCY8], si:dkey-206f10.1, 132953920 [ADCY9]).
akt3a group inhibits foxo1a group (foxo1a, foxo3b, foxo6b, foxo3a, 132988890 [FOXO1]) by phosphorylation.
akt3a group activates mtor/rptor/akt1s1 by phosphorylation.
akt3a group indirectly activates prkaa2 group (prkaa2, prkaa1, prkab1b, prkab2, prkab1a, prkag3a, prkag1, prkag3b, 132979168 [PRKAG], 132994402 [PRKAG]).
adcy2a group activates 3',5'-Cyclic AMP.
3',5'-Cyclic AMP activates prkacaa group (prkacaa, prkacba, prkacbb, prkacab).
prkacaa group inhibits foxo1a group by phosphorylation.
foxo1a group induces expression of sod2, cat and atg5.
prkaa2 group inhibits mtor/rptor/akt1s1.
mtor/rptor/akt1s1 activates rps6kb1b/rps6kb1a/132982162 [RPS6KB] by phosphorylation.
igf1/igf3 activates igf1ra/132979534 [IGF1R].
igf1ra/132979534 [IGF1R] activates kras/132973220 [HRAS]/zgc:55558.
kras/132973220 [HRAS]/zgc:55558 activates pik3cb group.
insb group (insb, igf1, igf3, 132988361 [INS]) activates igf1ra/132979534 [IGF1R].
igf1ra/132979534 [IGF1R] activates si:ch73-335l21.1/si:ch211-284e13.4 and pik3cb group.
akt3a group inhibits foxo3b/foxo6b/foxo3a by phosphorylation.
akt3a group activates mtor/rptor by phosphorylation.
foxo3b/foxo6b/foxo3a induces expression of sod2/sod1 and hspa8b group (hspa8b, hsc70, hspa8, hspa1b, hspb6, 132954656 [HSPA1_6_8], 132991414 [HSPA1_6_8], 132995543 [HSPA1_6_8], 132988690 [CRYAB]).
mtor/rptor activates rps6kb1b/rps6kb1a/132982162 [RPS6KB] by phosphorylation.
mtor/rptor inhibits eif4ebp2.
eif4ebp2 induces expression of sod2/sod1 and hspa8b group.
sirt1 activates foxo1a group.
prkaa2 group inhibits mtor/rptor.
hdac1/132985339 [HDAC1_2] indirectly inhibits sirt1.
insrb/insra activates pik3cd group (pik3cb, pik3cd, 132958066 [PIK3CA_B_D], 132971128 [PIK3CA_B_D], 132978836 [PIK3CA_B_D]).
si:ch73-335l21.1/si:ch211-284e13.4 activates pik3cd group.
pik3cd group activates Phosphatidylinositol-3,4,5-trisphosphate.
rps6kb1b/rps6kb1a/132982162 [RPS6KB] inhibits foxa2/132984622 [FOXA2].
foxa2/132984622 [FOXA2] induces expression of sod2 and cat.
foxo3b/foxo6b/foxo3a induces expression of sod2 and cat.
sirt1 activates foxo3b/foxo6b/foxo3a.

Genes
132958066: phosphatidylinositol 4,5-bisphosphate 3-kinase catalytic subunit alpha isoform-like isoform X1 [K00922; EC 2.7.1.153]
132971128: phosphatidylinositol 4,5-bisphosphate 3-kinase catalytic subunit alpha isoform-like [K00922; EC 2.7.1.153]
132978836: phosphatidylinositol 4,5-bisphosphate 3-kinase catalytic subunit alpha isoform [K00922; EC 2.7.1.153]
pik3cb (132979779): (RefSeq) phosphatidylinositol 4,5-bisphosphate 3-kinase catalytic subunit beta isoform isoform X1 [K00922; EC 2.7.1.153]
pik3cd (132989459): (RefSeq) phosphatidylinositol 4,5-bisphosphate 3-kinase catalytic subunit delta isoform isoform X1 [K00922; EC 2.7.1.153]
132967002: phosphoinositide-3-kinase regulatory subunit alpha/beta/delta [K02649]
pik3r3b (132972075): phosphoinositide-3-kinase regulatory subunit alpha/beta/delta [K02649]
132974836: phosphoinositide-3-kinase regulatory subunit alpha/beta/delta [K02649]
132978878: phosphoinositide-3-kinase regulatory subunit alpha/beta/delta [K02649]
pik3r2 (132978962): phosphoinositide-3-kinase regulatory subunit alpha/beta/delta [K02649]
pik3r1 (132992074): phosphoinositide-3-kinase regulatory subunit alpha/beta/delta [K02649]
132973220: GTPase HRas [K02833]
132954656: heat shock 70 kDa protein 1-like [K03283]
hspa8b (132980519): (RefSeq) heat shock protein family A (Hsp70) member 8b [K03283]
hsc70 (132984134): (RefSeq) heat shock cognate 71 kDa protein [K03283]
hspa8 (132988580): (RefSeq) heat shock cognate 71 kDa protein isoform X1 [K03283]
hspa1b (132989263): (RefSeq) heat shock 70 kDa protein-like [K03283]
132991414: heat shock 70 kDa protein 1-like [K03283]
132995543: heat shock 70 kDa protein 1 [K03283]
clpb (132980298): ATP-dependent Clp protease ATP-binding subunit ClpB [K03695]
cat (132972811): (RefSeq) catalase [K03781; EC 1.11.1.6]
prkacaa (132954021): (RefSeq) protein kinase, cAMP-dependent, catalytic, alpha, genome duplicate a isoform X1 [K04345; EC 2.7.11.11]
prkacba (132964649): (RefSeq) protein kinase, cAMP-dependent, catalytic, beta a isoform X1 [K04345; EC 2.7.11.11]
prkacbb (132979218): (RefSeq) protein kinase, cAMP-dependent, catalytic, beta b isoform X1 [K04345; EC 2.7.11.11]
prkacab (132986878): (RefSeq) cAMP-dependent protein kinase catalytic subunit alpha [K04345; EC 2.7.11.11]
akt3a (132975501): (RefSeq) RAC-gamma serine/threonine-protein kinase [K04456; EC 2.7.11.1]
akt2 (132980004): (RefSeq) RAC-beta serine/threonine-protein kinase [K04456; EC 2.7.11.1]
akt3b (132982539): (RefSeq) RAC-gamma serine/threonine-protein kinase [K04456; EC 2.7.11.1]
132988595: RAC-beta serine/threonine-protein kinase-like isoform X1 [K04456; EC 2.7.11.1]
akt1 (132992740): (RefSeq) RAC-alpha serine/threonine-protein kinase [K04456; EC 2.7.11.1]
insb (132982454): insulin [K04526]
132988361: insulin [K04526]
insrb (132963559): (RefSeq) insulin receptor b [K04527; EC 2.7.10.1]
insra (132979468): (RefSeq) insulin receptor a [K04527; EC 2.7.10.1]
sod2 (132984911): (RefSeq) superoxide dismutase [Mn], mitochondrial [K04564; EC 1.15.1.1]
sod1 (132987952): (RefSeq) superoxide dismutase [Cu-Zn] [K04565; EC 1.15.1.1]
rps6kb1b (132980227): (RefSeq) ribosomal protein S6 kinase beta-1 [K04688; EC 2.7.11.1]
132982162: ribosomal protein S6 kinase beta-2-like [K04688; EC 2.7.11.1]
rps6kb1a (132988472): (RefSeq) ribosomal protein S6 kinase beta-1 [K04688; EC 2.7.11.1]
igf1ra (132972432): (RefSeq) insulin-like growth factor 1a receptor [K05087; EC 2.7.10.1]
132979534: LOW QUALITY PROTEIN: insulin-like growth factor 1 receptor [K05087; EC 2.7.10.1]
igf1 (132956174): insulin-like growth factor 1 [K05459]
igf3 (132989691): insulin-like growth factor 1 [K05459]
132985339: histone deacetylase 2 [K06067; EC 3.5.1.98]
hdac1 (132992812): (RefSeq) histone deacetylase 1 isoform X1 [K06067; EC 3.5.1.98]
prkaa2 (132958772): (RefSeq) 5'-AMP-activated protein kinase catalytic subunit alpha-2 [K07198; EC 2.7.11.31]
prkaa1 (132991776): (RefSeq) 5'-AMP-activated protein kinase catalytic subunit alpha-1 [K07198; EC 2.7.11.31]
prkab1b (132973901): 5'-AMP-activated protein kinase, regulatory beta subunit [K07199]
prkab2 (132979052): 5'-AMP-activated protein kinase, regulatory beta subunit [K07199]
prkab1a (132992138): 5'-AMP-activated protein kinase, regulatory beta subunit [K07199]
prkag3a (132959583): 5'-AMP-activated protein kinase, regulatory gamma subunit [K07200]
prkag1 (132977760): 5'-AMP-activated protein kinase, regulatory gamma subunit [K07200]
132979168: 5'-AMP-activated protein kinase, regulatory gamma subunit [K07200]
prkag3b (132986564): 5'-AMP-activated protein kinase, regulatory gamma subunit [K07200]
132994402: 5'-AMP-activated protein kinase, regulatory gamma subunit [K07200]
foxo1a (132980686): (RefSeq) forkhead box protein O1-A [K07201]
132988890: forkhead box protein O1-A-like [K07201]
mtor (132990335): (RefSeq) serine/threonine-protein kinase mTOR isoform X1 [K07203; EC 2.7.11.1]
rptor (132981728): regulatory associated protein of mTOR [K07204]
kras (132973524): GTPase KRas [K07827]
zgc:55558 (132995699): GTPase KRas [K07827]
132984622: hepatocyte nuclear factor 3-beta-like [K08035]
foxa2 (132993279): (RefSeq) forkhead box protein A2 [K08035]
132968509: adenylate cyclase type 1-like [K08041; EC 4.6.1.1]
132979194: adenylate cyclase type 1-like isoform X1 [K08041; EC 4.6.1.1]
adcy2a (132984258): (RefSeq) adenylate cyclase type 2 [K08042; EC 4.6.1.1]
adcy2b (132991019): (RefSeq) adenylate cyclase type 2b isoform X1 [K08042; EC 4.6.1.1]
adcy3a (132983297): (RefSeq) adenylate cyclase type 3 isoform X1 [K08043; EC 4.6.1.1]
132985076: adenylate cyclase type 3-like [K08043; EC 4.6.1.1]
adcy5 (132986597): (RefSeq) adenylate cyclase type 5 [K08045; EC 4.6.1.1]
132989245: adenylate cyclase type 6-like [K08046; EC 4.6.1.1]
132989645: adenylate cyclase type 6-like [K08046; EC 4.6.1.1]
adcy7 (132979661): (RefSeq) adenylate cyclase type 7 isoform X1 [K08047; EC 4.6.1.1]
132959577: adenylate cyclase type 8-like isoform X1 [K08048; EC 4.6.1.1]
adcy8 (132978391): (RefSeq) adenylate cyclase type 8 [K08048; EC 4.6.1.1]
si:dkey-206f10.1 (132984984): (RefSeq) adenylate cyclase type 8 [K08048; EC 4.6.1.1]
132953920: adenylate cyclase type 9-like [K08049; EC 4.6.1.1]
adcy9a (132994109): (RefSeq) adenylate cyclase type 9 [K08049; EC 4.6.1.1]
atg5 (132983461): autophagy-related protein 5 [K08339]
foxo3b (132984919): (RefSeq) forkhead box protein O3B [K09408]
foxo6b (132991182): (RefSeq) forkhead box protein O6b [K09408]
foxo3a (132993804): (RefSeq) forkhead box protein O3a [K09408]
hspb6 (132984128): (RefSeq) heat shock protein beta-6 [K09542]
132988690: alpha-crystallin B chain-like [K09542]
sirt1 (132976004): (RefSeq) NAD-dependent protein deacetylase sirtuin-1 isoform X1 [K11411; EC 2.3.1.286]
si:ch73-335l21.1 (132958043): insulin receptor substrate 1 [K16172]
si:ch211-284e13.4 (132988879): insulin receptor substrate 1 [K16172]
akt1s1 (132995573): proline-rich AKT1 substrate 1 [K16184]
eif4ebp2 (132975366): eukaryotic translation initiation factor 4E binding protein 2 [K18644]
